One subsystem of AGORA2 Bacillus sonorensis L12, a genome-scale metabolic model of Bacillus sonorensis L12, version 2.01: 214 reactions and 257 genes (part 1 of 2).

1. 1,2 diacylglycerol transport (extracellular to cytoplasm, n-C18:0)
   1,2-Diacyl-sn-glycerol (dioctadecanoyl, n-C18:0) [extracellular space] => 1,2-Diacyl-sn-glycerol (dioctadecanoyl, n-C18:0) [cytosol]

2. meso-2,6-Diaminoheptanedioate transport via proton symport, reversible
   meso-2,6-Diaminoheptanedioate [extracellular space] + H+ [extracellular space] <=> meso-2,6-Diaminoheptanedioate [cytosol] + H+ [cytosol]

3. (3,4-dihydroxyphenyl)acetate transport in via proton symport reversible
   (3,4-dihydroxyphenyl)acetate [extracellular space] + H+ [extracellular space] <=> (3,4-dihydroxyphenyl)acetate [cytosol] + H+ [cytosol]

4. 3-Methyl-2-oxopentanoate transport via proton symport reversible
   3-methyl-2-oxopentanoate [extracellular space] + H+ [extracellular space] <=> 3-methyl-2-oxopentanoate [cytosol] + H+ [cytosol]

5. 4-aminobenzoic acid transport via proton symport
   4-Aminobenzoate [extracellular space] + H+ [extracellular space] => 4-Aminobenzoate [cytosol] + H+ [cytosol]

6. 4-Hydroxybenzoate transport via proton symport
   4-hydroxybenzoate [extracellular space] + H+ [extracellular space] <=> 4-hydroxybenzoate [cytosol] + H+ [cytosol]
   MetaNetX MNXR5264

7. 5-aminosalicylic acid permease
   5-Aminosalicylic Acid (Mesalamine) [extracellular space] <=> 5-Aminosalicylic Acid (Mesalamine) [cytosol]

8. N-Acetyl-5-Aminosalicylic Acid permease
   N-Acetyl-5-Aminosalicylic Acid [cytosol] <=> N-Acetyl-5-Aminosalicylic Acid [extracellular space]

9. Acetaldehyde Reversible Transport
   Acetaldehyde [extracellular space] <=> Acetaldehyde [cytosol]
   MetaNetX MNXR95212

10. N-Acetyl-D-glucosamine transport via PEP:Pyr PTS, EC 2.7.1.69
   N-acetyl-D-glucosamine [extracellular space] + Phosphoenolpyruvate [cytosol] => N-acetyl-D-glucosamine 6-phosphate(2-) [cytosol] + Pyruvate [cytosol]
   Genes: (g.31657.CDS.4244 or g.31657.CDS.3967) and (g.31657.CDS.4244 or g.31657.CDS.3967) and g.31657.CDS.2081 and unknown gene
   MetaNetX MNXR81468

11. N-Acetylisoniazid permease
   N-Acetylisoniazid [cytosol] <=> N-Acetylisoniazid [extracellular space]

12. R acetoin diffusion
   (R)-Acetoin [extracellular space] <=> (R)-Acetoin [cytosol]

13. acetate transporter
   Acetate [extracellular space] <=> Acetate [cytosol]

14. Adenosine Transport Cnt3
   Adenosine [extracellular space] + H+ [extracellular space] <=> Adenosine [cytosol] + H+ [cytosol]
   Genes: g.31657.CDS.3132 or g.31657.CDS.4187 or g.31657.CDS.4626
   MetaNetX MNXR491

15. Adenosylcobalamin transport via ABC system
   Adenosylcobalamin [extracellular space] + ATP [cytosol] + H2O [cytosol] => Adenosylcobalamin [cytosol] + ADP [cytosol] + H+ [cytosol] + phosphate [cytosol]
   Genes: 1274524.3.3329_54.peg or 1274524.3.3330_56.peg or 1274524.3.3331_55.peg
   MetaNetX MNXR79875

16. 2-oxoglutarate reversible transport via symport
   2-Oxoglutarate [extracellular space] + H+ [extracellular space] <=> 2-Oxoglutarate [cytosol] + H+ [cytosol]
   Genes: g.31657.CDS.851 or g.31657.CDS.1911 or g.31657.CDS.1546
   MetaNetX MNXR599

17. L-alanyl-L-aspartate transport via ABC system
   L-alanyl-L-aspartate [extracellular space] + ATP [cytosol] + H2O [cytosol] => ADP [cytosol] + L-alanyl-L-aspartate [cytosol] + H+ [cytosol] + phosphate [cytosol]
   Genes: (g.31657.CDS.2662 or g.31657.CDS.292 or g.31657.CDS.3977 or g.31657.CDS.911) or (g.31657.CDS.534 or g.31657.CDS.825 or g.31657.CDS.2713 or g.31657.CDS.709) or (g.31657.CDS.460 or g.31657.CDS.2502 or g.31657.CDS.60 or g.31657.CDS.2561 or g.31657.CDS.4130) or g.31657.CDS.4457 or (g.31657.CDS.323 or g.31657.CDS.276 or g.31657.CDS.1923 or g.31657.CDS.763)
   MetaNetX MNXR66728

18. L-alanyl-L-glutamine transport via ABC system
   L-alanyl-L-glutamine [extracellular space] + ATP [cytosol] + H2O [cytosol] => ADP [cytosol] + L-alanyl-L-glutamine [cytosol] + H+ [cytosol] + phosphate [cytosol]
   Genes: (g.31657.CDS.292 or g.31657.CDS.2662 or g.31657.CDS.3977 or g.31657.CDS.911) or (g.31657.CDS.709 or g.31657.CDS.825 or g.31657.CDS.534 or g.31657.CDS.2713) or (g.31657.CDS.2502 or g.31657.CDS.460 or g.31657.CDS.4130 or g.31657.CDS.2561 or g.31657.CDS.60) or g.31657.CDS.4457 or (g.31657.CDS.276 or g.31657.CDS.323 or g.31657.CDS.1923 or g.31657.CDS.763)
   MetaNetX MNXR66733

19. L-alanyl-L-glutamate transport via ABC system
   L-alanyl-L-glutamate [extracellular space] + ATP [cytosol] + H2O [cytosol] => ADP [cytosol] + L-alanyl-L-glutamate [cytosol] + H+ [cytosol] + phosphate [cytosol]
   Genes: (g.31657.CDS.911 or g.31657.CDS.2662 or g.31657.CDS.292 or g.31657.CDS.3977) or (g.31657.CDS.709 or g.31657.CDS.534 or g.31657.CDS.825 or g.31657.CDS.2713) or (g.31657.CDS.2502 or g.31657.CDS.460 or g.31657.CDS.2561 or g.31657.CDS.60 or g.31657.CDS.4130) or g.31657.CDS.4457 or (g.31657.CDS.276 or g.31657.CDS.1923 or g.31657.CDS.323 or g.31657.CDS.763)
   MetaNetX MNXR27782

20. L-alanylglycine transport via ABC system
   L-alanylglycine [extracellular space] + ATP [cytosol] + H2O [cytosol] => ADP [cytosol] + L-alanylglycine [cytosol] + H+ [cytosol] + phosphate [cytosol]
   Genes: (g.31657.CDS.911 or g.31657.CDS.292 or g.31657.CDS.2662 or g.31657.CDS.3977) or (g.31657.CDS.534 or g.31657.CDS.825 or g.31657.CDS.2713 or g.31657.CDS.709) or (g.31657.CDS.4130 or g.31657.CDS.2561 or g.31657.CDS.60 or g.31657.CDS.460 or g.31657.CDS.2502) or g.31657.CDS.4457 or (g.31657.CDS.1923 or g.31657.CDS.276 or g.31657.CDS.323 or g.31657.CDS.763)
   MetaNetX MNXR66734

21. L-alanyl-L-histidine transport via ABC system
   L-alanyl-L-histidine [extracellular space] + ATP [cytosol] + H2O [cytosol] => ADP [cytosol] + L-alanyl-L-histidine [cytosol] + H+ [cytosol] + phosphate [cytosol]
   Genes: (g.31657.CDS.911 or g.31657.CDS.292 or g.31657.CDS.2662 or g.31657.CDS.3977) or (g.31657.CDS.2713 or g.31657.CDS.825 or g.31657.CDS.534 or g.31657.CDS.709) or (g.31657.CDS.460 or g.31657.CDS.2502 or g.31657.CDS.2561 or g.31657.CDS.60 or g.31657.CDS.4130) or g.31657.CDS.4457 or (g.31657.CDS.763 or g.31657.CDS.323 or g.31657.CDS.276 or g.31657.CDS.1923)
   MetaNetX MNXR66735

22. L-alanyl-L-leucine transport via ABC system
   L-alanyl-L-leucine [extracellular space] + ATP [cytosol] + H2O [cytosol] => ADP [cytosol] + L-alanyl-L-leucine [cytosol] + H+ [cytosol] + phosphate [cytosol]
   Genes: (g.31657.CDS.911 or g.31657.CDS.3977 or g.31657.CDS.292 or g.31657.CDS.2662) or (g.31657.CDS.825 or g.31657.CDS.534 or g.31657.CDS.2713 or g.31657.CDS.709) or (g.31657.CDS.460 or g.31657.CDS.2502 or g.31657.CDS.4130 or g.31657.CDS.2561 or g.31657.CDS.60) or g.31657.CDS.4457 or (g.31657.CDS.763 or g.31657.CDS.1923 or g.31657.CDS.276 or g.31657.CDS.323)
   MetaNetX MNXR66736

23. Transport of Alanine via Pat4
   L-alanine [extracellular space] <=> L-alanine [cytosol]
   Genes: 1274524.3.3078.peg or 1274524.3.3440.peg

24. L-alanyl-L-threonine transport via ABC system
   L-alanyl-L-threonine [extracellular space] + ATP [cytosol] + H2O [cytosol] => ADP [cytosol] + L-alanyl-L-threonine [cytosol] + H+ [cytosol] + phosphate [cytosol]
   Genes: (g.31657.CDS.3977 or g.31657.CDS.292 or g.31657.CDS.2662 or g.31657.CDS.911) or (g.31657.CDS.2713 or g.31657.CDS.534 or g.31657.CDS.825 or g.31657.CDS.709) or (g.31657.CDS.60 or g.31657.CDS.2561 or g.31657.CDS.4130 or g.31657.CDS.460 or g.31657.CDS.2502) or g.31657.CDS.4457 or (g.31657.CDS.276 or g.31657.CDS.323 or g.31657.CDS.1923 or g.31657.CDS.763)
   MetaNetX MNXR79909

25. Allatoin transport in via proton symport
   Allantoin [extracellular space] + H+ [extracellular space] <=> Allantoin [cytosol] + H+ [cytosol]
   Genes: g.31657.CDS.791
   MetaNetX MNXR81660

26. arbutin transport via PEP:Pyr PTS
   Arbutin [extracellular space] + Phosphoenolpyruvate [cytosol] => Arbutin 6-phosphate [cytosol] + Pyruvate [cytosol]
   Genes: (g.31657.CDS.4556 or g.31657.CDS.1828 or g.31657.CDS.4304 or g.31657.CDS.4701) and (g.31657.CDS.4556 or g.31657.CDS.1828 or g.31657.CDS.4304 or g.31657.CDS.4701) and g.31657.CDS.2081 and unknown gene and (g.31657.CDS.1828 or g.31657.CDS.4556 or g.31657.CDS.4304 or g.31657.CDS.4701)
   MetaNetX MNXR27756

27. L-arabinose transport via ABC system, EC 3.6.3.17
   L-arabinose [extracellular space] + ATP [cytosol] + H2O [cytosol] => ADP [cytosol] + L-arabinose [cytosol] + H+ [cytosol] + phosphate [cytosol]
   Genes: (g.31657.CDS.4323 and g.31657.CDS.4409 and g.31657.CDS.4839) or (g.31657.CDS.3273 or g.31657.CDS.872) or g.31657.CDS.2107 or g.31657.CDS.2379 or (unknown gene and g.31657.CDS.2733 and g.31657.CDS.2700) or g.31657.CDS.2255
   MetaNetX MNXR774

28. L-arabinose transport via proton symport
   L-arabinose [extracellular space] + H+ [extracellular space] <=> L-arabinose [cytosol] + H+ [cytosol]
   Genes: g.31657.CDS.3144 or g.31657.CDS.1749
   MetaNetX MNXR775

29. L arginine transport in via proton symport
   L-arginine [extracellular space] + H+ [extracellular space] => L-arginine [cytosol] + H+ [cytosol]
   Genes: g.31657.CDS.2061 or g.31657.CDS.1667
   MetaNetX MNXR786

30. Y+Lat2 Utilized Transport
   L-arginine [extracellular space] + Ornithine [cytosol] <=> L-arginine [cytosol] + Ornithine [extracellular space]
   Genes: 1274524.3.3245.peg or 1274524.3.3349.peg or 1274524.3.3994.peg or 1274524.3.4506.peg
   MetaNetX MNXR30738

31. arsenobetaine transport in via ABC system
   Arsenobetaine [extracellular space] + ATP [cytosol] + H2O [cytosol] => ADP [cytosol] + Arsenobetaine [cytosol] + H+ [cytosol] + phosphate [cytosol]
   Genes: g.31657.CDS.4195 and g.31657.CDS.4157 and (g.31657.CDS.4317 or g.31657.CDS.1680)
   MetaNetX MNXR79898

32. arsenobetaine transport in via proton symport
   Arsenobetaine [extracellular space] + H+ [extracellular space] <=> Arsenobetaine [cytosol] + H+ [cytosol]
   Genes: g.31657.CDS.882
   MetaNetX MNXR79899

33. arsenite transport via diffusion
   arsenite [extracellular space] <=> arsenite [cytosol]
   Genes: g.31657.CDS.1593
   MetaNetX MNXR854

34. Arsenate transport via permease
   arsenate [extracellular space] <=> arsenate [cytosol]
   Genes: g.31657.CDS.1593
   MetaNetX MNXR66725

35. L-aspartate reversible transport via proton symport
   L-aspartate [extracellular space] + H+ [extracellular space] <=> L-aspartate [cytosol] + H+ [cytosol]
   Genes: unknown gene and g.31657.CDS.377
   MetaNetX MNXR873

36. Biotin transport via ABC system
   ATP [cytosol] + Biotin [extracellular space] + H2O [cytosol] => ADP [cytosol] + Biotin [cytosol] + H+ [cytosol] + phosphate [cytosol]
   Genes: 1274524.3.3188_16.peg
   MetaNetX MNXR27598

37. butanesulfonate transport via ABC system
   ATP [cytosol] + butanesulfonate [extracellular space] + H2O [cytosol] => ADP [cytosol] + butanesulfonate [cytosol] + H+ [cytosol] + phosphate [cytosol]
   Genes: (g.31657.CDS.1556 or g.31657.CDS.568) and (g.31657.CDS.557 or g.31657.CDS.997) and (g.31657.CDS.401 or g.31657.CDS.1237)
   MetaNetX MNXR55116

38. Butyrate transport via proton symport
   Butyrate [extracellular space] + H+ [extracellular space] => Butyrate [cytosol] + H+ [cytosol]

39. Calcium transport via proton antiport, irreversible
   calcium(2+) [extracellular space] + H+ [cytosol] => calcium(2+) [cytosol] + H+ [extracellular space]
   Genes: g.31657.CDS.4650
   MetaNetX MNXR1036

40. Cob(1)alamin transport via ABC system, EC 3.6.3.33
   ATP [cytosol] + Cob(I)alamin [extracellular space] + H2O [cytosol] => ADP [cytosol] + Cob(I)alamin [cytosol] + H+ [cytosol] + phosphate [cytosol]
   Genes: g.31657.CDS.3803 and g.31657.CDS.3718 and g.31657.CDS.3899 and unknown gene
   MetaNetX MNXR81871

41. Cob(II)alamin transport via ABC system
   ATP [cytosol] + Cob(II)alamin [extracellular space] + H2O [cytosol] => ADP [cytosol] + Cob(II)alamin [cytosol] + H+ [cytosol] + phosphate [cytosol]
   Genes: g.31657.CDS.3899 and g.31657.CDS.3718 and g.31657.CDS.3803
   MetaNetX MNXR79901

42. cadmium transport out via ABC system, EC 3.6.3.3, 3.6.3.46
   ATP [cytosol] + Cadmium [cytosol] + H2O [cytosol] => ADP [cytosol] + Cadmium [extracellular space] + H+ [cytosol] + phosphate [cytosol]
   Genes: g.31657.CDS.2028 or g.31657.CDS.3638 or g.31657.CDS.3486
   MetaNetX MNXR19981

43. cadmium transport out via antiport, reversible
   Cadmium [cytosol] + H+ [extracellular space] + potassium [extracellular space] <=> Cadmium [extracellular space] + H+ [cytosol] + potassium [cytosol]
   Genes: g.31657.CDS.2968
   MetaNetX MNXR79902

44. potassium transport via uniport reversible (facilitated diffusion)
   potassium [extracellular space] <=> potassium [cytosol]
   MetaNetX MNXR3189

45. potassium proton antiporter irreversible
   H+ [extracellular space] + potassium [cytosol] => H+ [cytosol] + potassium [extracellular space]
   Genes: (g.31657.CDS.5083 or g.31657.CDS.3910) or g.31657.CDS.2140 or (g.31657.CDS.2878 or g.31657.CDS.5051)

46. H+/K+ Gastric/Non-Gastric P-ATPase And ABC ATPase, EC 3.6.3.10, 3.6.3.12
   ATP [cytosol] + H2O [cytosol] + potassium [extracellular space] => ADP [cytosol] + H+ [extracellular space] + potassium [cytosol] + phosphate [cytosol]
   Genes: g.31657.CDS.1583 or g.31657.CDS.1012 or g.31657.CDS.1458
   MetaNetX MNXR100657

47. Zinc transport out via antiport
   H+ [extracellular space] + potassium [extracellular space] + Zinc [cytosol] <=> H+ [cytosol] + potassium [cytosol] + Zinc [extracellular space]
   Genes: g.31657.CDS.2968
   MetaNetX MNXR27629

48. zinc transport via ABC system, EC 3.6.3.5
   ATP [cytosol] + H2O [cytosol] + Zinc [extracellular space] => ADP [cytosol] + H+ [cytosol] + phosphate [cytosol] + Zinc [cytosol]
   Genes: g.31657.CDS.978 and g.31657.CDS.693 and g.31657.CDS.1894
   MetaNetX MNXR5385

49. cellobiose transport via PEPPyr PTS
   cellobiose [extracellular space] + Phosphoenolpyruvate [cytosol] => 6-Phospho-beta-D-glucosyl-(1,4)-D-glucose [cytosol] + Pyruvate [cytosol]
   Genes: ((g.31657.CDS.929 or g.31657.CDS.3330) and (g.31657.CDS.3191 or g.31657.CDS.1036 or g.31657.CDS.4364 or g.31657.CDS.482)) or (g.31657.CDS.4312 or g.31657.CDS.1347)
   MetaNetX MNXR66727

50. L-cysteinylglycine transport via ABC system
   ATP [cytosol] + L-cysteinylglycine [extracellular space] + H2O [cytosol] => ADP [cytosol] + L-cysteinylglycine [cytosol] + H+ [cytosol] + phosphate [cytosol]
   Genes: (g.31657.CDS.911 or g.31657.CDS.3977 or g.31657.CDS.292 or g.31657.CDS.2662) or (g.31657.CDS.709 or g.31657.CDS.2713 or g.31657.CDS.825 or g.31657.CDS.534) or (g.31657.CDS.460 or g.31657.CDS.2502 or g.31657.CDS.2561 or g.31657.CDS.60 or g.31657.CDS.4130) or g.31657.CDS.4457 or (g.31657.CDS.763 or g.31657.CDS.1923 or g.31657.CDS.276 or g.31657.CDS.323)
   MetaNetX MNXR1130

51. choline transport via ABC system
   ATP [cytosol] + Choline [extracellular space] + H2O [cytosol] => ADP [cytosol] + Choline [cytosol] + H+ [cytosol] + phosphate [cytosol]
   Genes: (g.31657.CDS.892 or g.31657.CDS.3490) and (g.31657.CDS.3517 or g.31657.CDS.354) and (g.31657.CDS.768 or g.31657.CDS.3613) and (g.31657.CDS.419 or g.31657.CDS.3446)
   MetaNetX MNXR1145

52. Choline ABC transport
   ATP [cytosol] + Choline sulfate [extracellular space] + H2O [cytosol] => ADP [cytosol] + Choline sulfate [cytosol] + H+ [cytosol] + phosphate [cytosol]
   Genes: (g.31657.CDS.768 or g.31657.CDS.3613) and (g.31657.CDS.3446 or g.31657.CDS.419) and (g.31657.CDS.354 or g.31657.CDS.3517) and (g.31657.CDS.892 or g.31657.CDS.3490)
   MetaNetX MNXR1157

53. citrate-ca2[c]:H+ symporter irreversible
   calcium(2+) [extracellular space] + Citrate [extracellular space] + H+ [extracellular space] => calcium(2+) [cytosol] + Citrate [cytosol] + H+ [cytosol]
   Genes: g.31657.CDS.4491

54. citrate transport in via proton symport
   Citrate [extracellular space] + H+ [extracellular space] => Citrate [cytosol] + H+ [cytosol]

55. CO2 Transporter via Diffusion
   CO2 [extracellular space] <=> CO2 [cytosol]
   MetaNetX MNXR96810

56. cobalt transport in/out via permease (no H+)
   Co2+ [cytosol] <=> Co2+ [extracellular space]
   Genes: g.31657.CDS.4272 or g.31657.CDS.3596
   MetaNetX MNXR82021

57. L-carnitine transport via ABC system
   ATP [cytosol] + L-Carnitine [extracellular space] + H2O [cytosol] => ADP [cytosol] + L-Carnitine [cytosol] + H+ [cytosol] + phosphate [cytosol]
   Genes: (g.31657.CDS.3517 or g.31657.CDS.354) and (g.31657.CDS.3490 or g.31657.CDS.892) and (g.31657.CDS.3613 or g.31657.CDS.768) and (g.31657.CDS.419 or g.31657.CDS.3446)
   MetaNetX MNXR93923

58. chromate transport out via proton antiport
   chromate [cytosol] + H+ [extracellular space] <=> chromate [extracellular space] + H+ [cytosol]
   Genes: g.31657.CDS.3732 or g.31657.CDS.3207
   MetaNetX MNXR79905

59. cytosine transport in via proton symport
   cytosine [extracellular space] + H+ [extracellular space] => cytosine [cytosol] + H+ [cytosol]
   Genes: g.31657.CDS.791

60. Crotono-betaine ABC transport
   ATP [cytosol] + crotonobetaine [extracellular space] + H2O [cytosol] => ADP [cytosol] + crotonobetaine [cytosol] + H+ [cytosol] + phosphate [cytosol]
   Genes: (g.31657.CDS.4317 or g.31657.CDS.1680) and g.31657.CDS.4157 and g.31657.CDS.4195
   MetaNetX MNXR1315

61. Cytidine Transport in via Proton Symport, Reversible
   Cytidine [extracellular space] + H+ [extracellular space] <=> Cytidine [cytosol] + H+ [cytosol]
   Genes: g.31657.CDS.3132 or g.31657.CDS.4187 or g.31657.CDS.4626
   MetaNetX MNXR1379

62. diacetyl transport out via proton antiport
   Diacetyl [cytosol] + H+ [extracellular space] => Diacetyl [extracellular space] + H+ [cytosol]

63. deoxyadenosine transport in via proton symport reversible
   2-deoxyadenosine [extracellular space] + H+ [extracellular space] <=> 2-deoxyadenosine [cytosol] + H+ [cytosol]
   Genes: unknown gene and (g.31657.CDS.4187 or g.31657.CDS.3132 or g.31657.CDS.4626)
   MetaNetX MNXR1406

64. D-Alanine Transport via Proton Symport
   D-alanine [extracellular space] + H+ [extracellular space] <=> D-alanine [cytosol] + H+ [cytosol]
   Genes: (g.31657.CDS.3472 or g.31657.CDS.3186) or ((g.31657.CDS.3472 or g.31657.CDS.3186) and unknown gene)
   MetaNetX MNXR97135

65. deoxycytidine transport in via proton symport reversible
   Deoxycytidine [extracellular space] + H+ [extracellular space] <=> Deoxycytidine [cytosol] + H+ [cytosol]
   Genes: g.31657.CDS.3132 or g.31657.CDS.4187 or g.31657.CDS.4626
   MetaNetX MNXR1480

66. 2-dehydro-3-deoxy-D-gluconate transport via proton symport, reversible
   2-Dehydro-3-deoxy-D-gluconate [extracellular space] + H+ [extracellular space] <=> 2-Dehydro-3-deoxy-D-gluconate [cytosol] + H+ [cytosol]
   Genes: g.31657.CDS.3457
   MetaNetX MNXR1483

67. Gemcitabine (2,2-difluorodeoxycytidine) Purine nucleoside ABC transporter
   ATP [cytosol] + Gemcitabine [extracellular space] + H2O [cytosol] => ADP [cytosol] + Gemcitabine [cytosol] + H+ [cytosol] + phosphate [cytosol]

68. 2,2-Difluorodeoxyuridine export
   2,2-Difluorodeoxyuridine [cytosol] => 2,2-Difluorodeoxyuridine [extracellular space]

69. deoxyguanosine transport in via proton symport
   Deoxyguanosine [extracellular space] + H+ [extracellular space] => Deoxyguanosine [cytosol] + H+ [cytosol]
   Genes: g.31657.CDS.3132 or g.31657.CDS.4187 or g.31657.CDS.4626
   MetaNetX MNXR1529

70. deoxyinosine transport in via proton symport
   Deoxyinosine [extracellular space] + H+ [extracellular space] => Deoxyinosine [cytosol] + H+ [cytosol]
   Genes: g.31657.CDS.3132 or g.31657.CDS.4187 or g.31657.CDS.4626
   MetaNetX MNXR1603

71. Deoxyribose transport via ABC system
   ATP [cytosol] + 2-deoxy-D-ribose [extracellular space] + H2O [cytosol] => ADP [cytosol] + 2-deoxy-D-ribose [cytosol] + H+ [cytosol] + phosphate [cytosol]
   Genes: g.31657.CDS.3354 and (g.31657.CDS.2977 or g.31657.CDS.3575) and g.31657.CDS.3495 and g.31657.CDS.3185
   MetaNetX MNXR53371

72. d_Serine transport via proton symport
   H+ [extracellular space] + D-serine [extracellular space] <=> H+ [cytosol] + D-serine [cytosol]
   Genes: g.31657.CDS.3472 or g.31657.CDS.3186
   MetaNetX MNXR1803

73. deoxyuridine transport in via proton symport
   Deoxyuridine [extracellular space] + H+ [extracellular space] => Deoxyuridine [cytosol] + H+ [cytosol]
   Genes: g.31657.CDS.4626 or g.31657.CDS.4187 or g.31657.CDS.3132
   MetaNetX MNXR1815

74. ethanesulfonate transport via ABC system
   ATP [cytosol] + ethanesulfonate [extracellular space] + H2O [cytosol] => ADP [cytosol] + ethanesulfonate [cytosol] + H+ [cytosol] + phosphate [cytosol]
   Genes: (g.31657.CDS.1237 or g.31657.CDS.401) and (g.31657.CDS.568 or g.31657.CDS.1556) and (g.31657.CDS.557 or g.31657.CDS.997)
   MetaNetX MNXR68817

75. ethanol reversible transport via proton symport
   Ethanol [extracellular space] + H+ [extracellular space] <=> Ethanol [cytosol] + H+ [cytosol]

76. iron (II) transport via ABC system
   ATP [cytosol] + Fe2+ [extracellular space] + H2O [cytosol] => ADP [cytosol] + Fe2+ [cytosol] + H+ [cytosol] + phosphate [cytosol]
   Genes: g.31657.CDS.4508
   MetaNetX MNXR2211

77. iron (III) transport via ABC system, EC 3.6.3.30
   ATP [cytosol] + Fe3+ [extracellular space] + H2O [cytosol] => ADP [cytosol] + Fe3+ [cytosol] + H+ [cytosol] + phosphate [cytosol]
   MetaNetX MNXR2227

78. Ferrichrome transport via ABC module
   ATP [cytosol] + Ferrichrome [extracellular space] + H2O [cytosol] => ADP [cytosol] + Ferrichrome [cytosol] + H+ [cytosol] + phosphate [cytosol]
   Genes: ((g.31657.CDS.397 or g.31657.CDS.3941) and (g.31657.CDS.149 or g.31657.CDS.4774)) or (g.31657.CDS.4389 or g.31657.CDS.831)
   MetaNetX MNXR2233

79. Folate Transport by ABCa11
   ATP [cytosol] + Folate [cytosol] + H2O [cytosol] => ADP [cytosol] + Folate [extracellular space] + H+ [cytosol] + phosphate [cytosol]
   Genes: 1274524.3.4763_27.peg or 1274524.3.4764_27.peg or 1274524.3.4765_26.peg

80. formate transport via diffusion
   Formate [extracellular space] <=> Formate [cytosol]

81. D-fructose transport via PEP:Pyr PTS
   D-Fructose [extracellular space] + Phosphoenolpyruvate [cytosol] => D-Fructose 1-phosphate [cytosol] + Pyruvate [cytosol]
   Genes: (unknown gene and (g.31657.CDS.1821 or g.31657.CDS.2644) and (g.31657.CDS.2644 or g.31657.CDS.922) and g.31657.CDS.2081 and (g.31657.CDS.2644 or g.31657.CDS.1753)) or g.31657.CDS.1697
   MetaNetX MNXR82881

82. galactarate transport in via proton symport
   D-Galactarate [extracellular space] + H+ [extracellular space] <=> D-Galactarate [cytosol] + H+ [cytosol]
   Genes: g.31657.CDS.4552
   MetaNetX MNXR2505

83. D-galactonate transport via proton symport, reversible
   D-Galactonate [extracellular space] + H+ [extracellular space] <=> D-Galactonate [cytosol] + H+ [cytosol]
   Genes: g.31657.CDS.3549
   MetaNetX MNXR2503

84. Galactitol transport via PEP:Pyr PTS
   galactitol [extracellular space] + Phosphoenolpyruvate [cytosol] => Galactitol 1-phosphate [cytosol] + Pyruvate [cytosol]
   Genes: unknown genes and g.31657.CDS.2081
   MetaNetX MNXR2532

85. galacturonate transport in via proton symport
   D-Galacturonate [cytosol] + H+ [cytosol] <=> D-Galacturonate [extracellular space] + H+ [extracellular space]
   Genes: g.31657.CDS.2887
   MetaNetX MNXR93934

86. Galactose Transport (Uniport)
   D-Galactose [extracellular space] <=> D-Galactose [cytosol]
   MetaNetX MNXR100025

87. D-Galactose Transport via Proton Symport
   D-Galactose [extracellular space] + 2 H+ [extracellular space] => D-Galactose [cytosol] + 2 H+ [cytosol]
   Genes: g.31657.CDS.1749 or g.31657.CDS.3144

88. D-glucosamine transport via PEP:Pyr PTS
   D-Glucosamine [extracellular space] + Phosphoenolpyruvate [cytosol] => D-Glucosamine 6-phosphate [cytosol] + Pyruvate [cytosol]
   Genes: unknown gene and g.31657.CDS.2081
   MetaNetX MNXR2545

89. gbbtn[c] ABC transport
   ATP [cytosol] + gamma-butyrobetaine [extracellular space] + H2O [cytosol] => ADP [cytosol] + gamma-butyrobetaine [cytosol] + H+ [cytosol] + phosphate [cytosol]
   Genes: (g.31657.CDS.1680 or g.31657.CDS.4317) and g.31657.CDS.4157 and g.31657.CDS.4195
   MetaNetX MNXR93926

90. Glycoaldehydye reversible transport
   glycolaldehyde [extracellular space] <=> glycolaldehyde [cytosol]
   MetaNetX MNXR2566

91. D-gluconate transport via proton symport, reversible
   D-gluconate [extracellular space] + H+ [extracellular space] <=> D-gluconate [cytosol] + H+ [cytosol]
   Genes: g.31657.CDS.519 or g.31657.CDS.3971 or g.31657.CDS.1682
   MetaNetX MNXR2667

92. glucarate transport in via proton symport
   D-glucarate(2-) [extracellular space] + H+ [extracellular space] <=> D-glucarate(2-) [cytosol] + H+ [cytosol]
   Genes: g.31657.CDS.4552
   MetaNetX MNXR2676

93. glucuronate transport in via proton symport
   D-glucuronate [extracellular space] + H+ [extracellular space] <=> D-glucuronate [cytosol] + H+ [cytosol]
   Genes: g.31657.CDS.2887
   MetaNetX MNXR2684

94. D-glucose transport via ABC system, EC 3.6.3.17
   ATP [cytosol] + D-glucose [extracellular space] + H2O [cytosol] => ADP [cytosol] + D-glucose [cytosol] + H+ [cytosol] + phosphate [cytosol]
   Genes: (g.31657.CDS.4839 and g.31657.CDS.4409 and g.31657.CDS.4323) or (g.31657.CDS.3273 or g.31657.CDS.872)
   MetaNetX MNXR93922

95. D-glucose transport via PEP:Pyr PTS
   D-glucose [extracellular space] + Phosphoenolpyruvate [cytosol] => D-Glucose 6-phosphate [cytosol] + Pyruvate [cytosol]
   Genes: ((g.31657.CDS.2430 or g.31657.CDS.4071 or g.31657.CDS.673) and g.31657.CDS.2430 and g.31657.CDS.2430) or ((g.31657.CDS.2430 or g.31657.CDS.4071 or g.31657.CDS.673) and g.31657.CDS.2430 and g.31657.CDS.2081 and g.31657.CDS.2430 and unknown gene) or ((g.31657.CDS.4144 or g.31657.CDS.1457) and (g.31657.CDS.1457 or g.31657.CDS.4144))
   MetaNetX MNXR93928

96. D-glucose transport in via proton symport
   D-glucose [extracellular space] + H+ [extracellular space] => D-glucose [cytosol] + H+ [cytosol]
   Genes: g.31657.CDS.3159
   MetaNetX MNXR93933

97. Transport of L-Glutamine  via Sodium Symport, Reversible
   L-glutamine [extracellular space] + Sodium [extracellular space] => L-glutamine [cytosol] + Sodium [cytosol]
   Genes: g.31657.CDS.3980
   MetaNetX MNXR100261

98. L-glutamate transport via proton symport, reversible
   L-glutamate [extracellular space] + H+ [extracellular space] <=> L-glutamate [cytosol] + H+ [cytosol]
   Genes: g.31657.CDS.377 or g.31657.CDS.3061 or g.31657.CDS.617 or g.31657.CDS.158
   MetaNetX MNXR31615

99. Glycyl-L-asparagine transport via ABC system
   ATP [cytosol] + Glycyl-L-asparagine [extracellular space] + H2O [cytosol] => ADP [cytosol] + Glycyl-L-asparagine [cytosol] + H+ [cytosol] + phosphate [cytosol]
   Genes: (g.31657.CDS.3977 or g.31657.CDS.292 or g.31657.CDS.2662 or g.31657.CDS.911) or (g.31657.CDS.2713 or g.31657.CDS.534 or g.31657.CDS.825 or g.31657.CDS.709) or (g.31657.CDS.460 or g.31657.CDS.2502 or g.31657.CDS.4130 or g.31657.CDS.2561 or g.31657.CDS.60) or g.31657.CDS.4457 or (g.31657.CDS.1923 or g.31657.CDS.276 or g.31657.CDS.323 or g.31657.CDS.763)
   MetaNetX MNXR66738

100. Glycyl-L-aspartate transport via ABC system
   ATP [cytosol] + Glycyl-L-aspartate [extracellular space] + H2O [cytosol] => ADP [cytosol] + Glycyl-L-aspartate [cytosol] + H+ [cytosol] + phosphate [cytosol]
   Genes: (g.31657.CDS.911 or g.31657.CDS.3977 or g.31657.CDS.2662 or g.31657.CDS.292) or (g.31657.CDS.2713 or g.31657.CDS.825 or g.31657.CDS.534 or g.31657.CDS.709) or (g.31657.CDS.460 or g.31657.CDS.2502 or g.31657.CDS.60 or g.31657.CDS.2561 or g.31657.CDS.4130) or g.31657.CDS.4457 or (g.31657.CDS.276 or g.31657.CDS.1923 or g.31657.CDS.323 or g.31657.CDS.763)
   MetaNetX MNXR66732

101. Glycine betaine transport via ABC system
   ATP [cytosol] + glycine betaine [extracellular space] + H2O [cytosol] => ADP [cytosol] + glycine betaine [cytosol] + H+ [cytosol] + phosphate [cytosol]
   Genes: (g.31657.CDS.4157 and (g.31657.CDS.1680 or g.31657.CDS.4317) and g.31657.CDS.4195) or (g.31657.CDS.4317 or g.31657.CDS.1680)
   MetaNetX MNXR2744

102. Glycine betaine transport via proton symport, reversible
   glycine betaine [extracellular space] + H+ [extracellular space] <=> glycine betaine [cytosol] + H+ [cytosol]
   Genes: g.31657.CDS.882
   MetaNetX MNXR2745

103. glycerol-3-phosphate transport in via proton symport
   Glycerol 3-phosphate [extracellular space] + H+ [extracellular space] <=> Glycerol 3-phosphate [cytosol] + H+ [cytosol]
   Genes: g.31657.CDS.4846
   MetaNetX MNXR27795

104. Gly-Cys ABC transporter
   ATP [cytosol] + Gly-Cys [extracellular space] + H2O [cytosol] => ADP [cytosol] + Gly-Cys [cytosol] + H+ [cytosol] + phosphate [cytosol]
   Genes: (g.31657.CDS.911 or g.31657.CDS.2662 or g.31657.CDS.292 or g.31657.CDS.3977) or (g.31657.CDS.709 or g.31657.CDS.2713 or g.31657.CDS.534 or g.31657.CDS.825) or (g.31657.CDS.460 or g.31657.CDS.2502 or g.31657.CDS.4130 or g.31657.CDS.2561 or g.31657.CDS.60) or g.31657.CDS.4457 or (g.31657.CDS.1923 or g.31657.CDS.276 or g.31657.CDS.323 or g.31657.CDS.763)
   MetaNetX MNXR29608

105. Glycerol Transport via Channel
   Glycerol [cytosol] <=> Glycerol [extracellular space]
   Genes: g.31657.CDS.26
   MetaNetX MNXR100343

106. Glycyl-L-glutamine transport via ABC system
   ATP [cytosol] + Glycyl-L-glutamine [extracellular space] + H2O [cytosol] => ADP [cytosol] + Glycyl-L-glutamine [cytosol] + H+ [cytosol] + phosphate [cytosol]
   Genes: (g.31657.CDS.911 or g.31657.CDS.3977 or g.31657.CDS.292 or g.31657.CDS.2662) or (g.31657.CDS.709 or g.31657.CDS.825 or g.31657.CDS.534 or g.31657.CDS.2713) or (g.31657.CDS.60 or g.31657.CDS.2561 or g.31657.CDS.4130 or g.31657.CDS.460 or g.31657.CDS.2502) or g.31657.CDS.4457 or (g.31657.CDS.763 or g.31657.CDS.276 or g.31657.CDS.323 or g.31657.CDS.1923)
   MetaNetX MNXR66739

Subsystem: Transport, extracellular